Organism: Capsicum annuum
Source: MapMan bin assignment (PLAZA 5.0)

Genes assigned to this bin (3):
- CAN.G1243.10
- CAN.G1382.8
- CAN.G862.34

MapMan bin: Vesicle trafficking > post-Golgi trafficking > target membrane fusion > membrane fusion complexes > R-type SNARE longin components > SEC22-group component
Identifier: 22.3.5.1.5.3
Parent bin: Vesicle trafficking > post-Golgi trafficking > target membrane fusion > membrane fusion complexes > R-type SNARE longin components
